Protein homeostasis > proteolysis > metallopeptidase activities > aminopeptidase activities > M17-class leucyl aminopeptidase (LAP)
Sorghum bicolor, MapMan bin assignment (PLAZA 5.0)

Identifier: 19.4.5.6.3
Parent bin: Protein homeostasis > proteolysis > metallopeptidase activities > aminopeptidase activities

Genes assigned to this bin (2):
- LOC8059571 (leucine aminopeptidase 2, chloroplastic)
- LOC8081984 (leucine aminopeptidase 2, chloroplastic)
